MapMan bin: Carbohydrate metabolism > trehalose metabolism > trehalose-6-phosphate phosphatase
Species: Tarenaya hassleriana
Database: MapMan bin assignment (PLAZA 5.0)
Identifier: 3.3.2
Parent bin: Carbohydrate metabolism > trehalose metabolism

Genes assigned to this bin (11):
THA.LOC104799127, THA.LOC104806341, THA.LOC104807703, THA.LOC104809708, THA.LOC104811521, THA.LOC104812997, THA.LOC104813733, THA.LOC104816875, THA.LOC104818488, THA.LOC104819307, THA.LOC104824865
